Path2Models BMID000000142260: Tyrosine metabolism
Organism: Candidatus Nitrosopumilus koreensis AR1
6 reactions and 6 genes.
The model assigns no subsystems; reactions are grouped by the KEGG pathway of their KEGG reaction, so a group may be only a fragment of its pathway. Arrows are two-way because the pipeline did not curate directions.

1. Succinate-semialdehyde:NADP+ oxidoreductase (MNXR4910_i), EC 1.2.1.16, 1.2.1.79
   2 H(+) + succinate(2-) + NADPH <-> 4-oxobutanoate + H2O + NADP(+)  (intracellular)
   Genes: NKOR_RS08700 [NKOR_08755]
   KEGG R00714

2. Succinate-semialdehyde:NAD+ oxidoreductase (MNXR4909_i), EC 1.2.1.16, 1.2.1.24
   2 H(+) + NADH(2-) + succinate(2-) <-> 4-oxobutanoate + H2O + NAD(+)  (intracellular)
   Genes: NKOR_RS08700 [NKOR_08755]
   KEGG R00713

3. 3,4-dihydroxyphenylethyleneglycol:NAD+ oxidoreductase (MNXR111_i), EC 1.1.1.1
   3,4-dihydroxyphenylethyleneglycol + NAD(+) <-> H(+) + NADH(2-) + 3,4-dihydroxymandelaldehyde  (intracellular)
   Genes: NKOR_RS02680 [NKOR_02700] or NKOR_RS06775 [NKOR_06810]
   KEGG R04880

4. L-tyrosine:2-oxoglutarate aminotransferase (MNXR32524_i), EC 2.6.1.1, 2.6.1.5, 2.6.1.57, 2.6.1.9
   2-oxoglutarate + L-tyrosine zwitterion <-> 3-(4-hydroxyphenyl)pyruvate + L-glutamate  (intracellular)
   Genes: NKOR_RS02815 [NKOR_02830] or NKOR_RS04830 [NKOR_04875] or hisC [NKOR_08465]
   KEGG R00734

5. L-Tyrosine:oxygen oxidoreductase (deaminating) (MNXR14134_i), EC 1.4.3.2
   H(+) + H2O + dioxygen + L-tyrosine zwitterion <-> H(+) + NH4(+) + 3-(4-hydroxyphenyl)pyruvate + hydrogen peroxide  (intracellular)
   Genes: NKOR_RS02815 [NKOR_02830] or NKOR_RS04830 [NKOR_04875] or hisC [NKOR_08465]
   KEGG R00729

6. L-tyrosine:pyruvate aminotransferase (MNXR18726_i), EC 2.6.1.58
   pyruvate + L-tyrosine zwitterion <-> 3-(4-hydroxyphenyl)pyruvate + L-alanine zwitterion  (intracellular)
   Genes: NKOR_RS02815 [NKOR_02830] or NKOR_RS04830 [NKOR_04875] or hisC [NKOR_08465]
   KEGG R09254